Organism: Allochromatium vinosum DSM 180, genome GCF_000025485.1 (Gammaproteobacteria); 15 of 46 orthologous groups of one pathway present.

- Cas3, CRISPR-Cas type I system-associated endonuclease/helicase Cas3 (COG1203): ALVIN_RS03255 (WP_012969881.1, 877 aa)
- Cmr4, CRISPR-Cas system type III CMR-effector complex subunit Cmr4, RAMP superfamily Cas7 group (COG1336): ALVIN_RS15605 (WP_012972294.1, 292 aa)
- Cas2, CRISPR/Cas system-associated endoribonuclease Cas2 (COG1343): ALVIN_RS15665 (WP_012972306.1, 94 aa), ALVIN_RS16745 (WP_012972307.1, 123 aa)
- Cas10, CRISPR/Cas system-associated protein Cas10, large subunit of type III CRISPR-Cas systems, contains HD superfamily nuclease domain (COG1353): ALVIN_RS15595 (WP_012972292.1, 605 aa)
- Cmr1, CRISPR-Cas system type III CMR-effector complex subunit Cmr1, RAMP superfamily Cas7 group (COG1367): ALVIN_RS15590 (WP_223295314.1, 414 aa)
- Cas1, CRISPR-Cas system-associated integrase Cas1 (COG1518): ALVIN_RS03220 (WP_012969872.1, 305 aa), ALVIN_RS12955 (WP_012971773.1, 144 aa), ALVIN_RS16750 (WP_012972308.1, 346 aa)
- Cmr6, CRISPR/Cas system CMR subunit Cmr6, Cas7 group, RAMP superfamily (COG1604): ALVIN_RS15615 (WP_012972296.1, 344 aa)
- Cmr3, CRISPR-Cas system type III CMR-effector complex subunit Cmr3, RAMP superfamily Cas5 group (COG1769): ALVIN_RS15600 (WP_012972293.1, 432 aa)
- Cmr5, CRISPR-Cas system type III CMR-effector complex small subunit Cmr5 (COG3337): ALVIN_RS15610 (WP_012972295.1, 134 aa)
- Csa3, CRISPR-associated protein Csa3, CARF domain (COG3415): ALVIN_RS03505 (WP_012969932.1, 182 aa), ALVIN_RS17995 (WP_223295196.1, 184 aa)
- Csm6, CRISPR-Cas system-associated protein Csm6, contains CARF domain (COG4006): ALVIN_RS15585 (WP_012972290.1, 381 aa)
- Cas6a, CRISPR/Cas system endoribonuclease Cas6, RAMP superfamily (COG5551): ALVIN_RS16165 (WP_012972408.1, 356 aa)
- Cas6e, CRISPR-Cas system endoribonuclease Cas6e, RAMP superfamily (COG5934): ALVIN_RS03240 (WP_012969876.1, 393 aa)
- Cas8e, CRISPR-Cas system type I-E effector complex large subunit Cas8e (COG5942): ALVIN_RS03250 (WP_012969879.1, 474 aa)
- Cse2gr11, CRISPR-Cas system type I-E effector complex small subunit Cse2 (COG5949): ALVIN_RS03245 (WP_012969877.1, 152 aa)
Not found in this genome: Csm5 (COG1332), Csm3 (COG1337), Csm2 (COG1421), Cas4 (COG1468), Csx1 (COG1517), Csm4 (COG1567), Cas6 (COG1583), Cas5 (COG1688), Cas7 (COG1857), Cas3 (COG2254), Cas9 (COG3513), Cas7 (COG3649), Cas4 (COG4343), Cas10d (COG5930), Cas12a (COG5931), Cas3f (COG5932), Cas5f (COG5933), Cas6f (COG5935), Cas7f (COG5936), Cas8a4 (COG5937), Cas8b1 (COG5938), Cas8b2 (COG5939), Cas8b3 (COG5940), Cas8c (COG5941), Cas8f (COG5943), Cas8g1 (COG5944), Csb1gr7 (COG5945), Csb5gr5 (COG5946), Csc1gr5 (COG5947), Csc2gr7 (COG5948), Csx10gr5 (COG5950)

Pathway or system: CRISPR-Cas system.
